Pathway: Fatty acid degradation - Dichomitus squalens
KEGG pathway dsq00071
Organism: Dichomitus squalens (Eukaryotes > Fungi > Basidiomycetes > Agaricomycetes)
Projected from a reference pathway through KEGG orthologs, so not all of it need apply to this organism.
Class: Metabolism > Lipid metabolism

beta-Oxidation (module M00087, partly present):
Step 1: Palmitoyl-CoA => trans-Hexadec-2-enoyl-CoA. Palmitoyl-CoA + FAD <=> trans-Hexadec-2-enoyl-CoA + FADH2 (R01279, EC 1.3.3.6, 1.3.8.7). Catalysed by acyl-CoA oxidase: DICSQDRAFT_180674, DICSQDRAFT_111302; acyl-CoA dehydrogenase: DICSQDRAFT_103313.
Step 2: trans-Hexadec-2-enoyl-CoA <=> (S)-3-Hydroxyhexadecanoyl-CoA. (S)-3-Hydroxyhexadecanoyl-CoA <=> trans-Hexadec-2-enoyl-CoA + H2O (R04738, EC 4.2.1.17). Catalysed by enoyl-CoA hydratase: DICSQDRAFT_108586.
Step 3: (S)-3-Hydroxyhexadecanoyl-CoA <=> 3-Oxopalmitoyl-CoA. Reaction R04737. No gene is listed for this step.
Step 4: 3-Oxopalmitoyl-CoA <=> Tetradecanoyl-CoA + Acetyl-CoA. Tetradecanoyl-CoA + Acetyl-CoA <=> CoA + 3-Oxopalmitoyl-CoA (R03991, EC 2.3.1.16). Catalysed by acetyl-CoA acyltransferase 1: DICSQDRAFT_130920, DICSQDRAFT_87776, DICSQDRAFT_164728.
Step 5: Tetradecanoyl-CoA => trans-Tetradec-2-enoyl-CoA. Tetradecanoyl-CoA + FAD <=> trans-Tetradec-2-enoyl-CoA + FADH2 (R03990, EC 1.3.3.6, 1.3.8.7). Catalysed by acyl-CoA oxidase: DICSQDRAFT_180674, DICSQDRAFT_111302; acyl-CoA dehydrogenase: DICSQDRAFT_103313.
Step 6: trans-Tetradec-2-enoyl-CoA <=> (S)-3-Hydroxytetradecanoyl-CoA. (S)-3-Hydroxytetradecanoyl-CoA <=> trans-Tetradec-2-enoyl-CoA + H2O (R04740, EC 4.2.1.17). Catalysed by enoyl-CoA hydratase: DICSQDRAFT_108586.
Step 7: (S)-3-Hydroxytetradecanoyl-CoA <=> 3-Oxotetradecanoyl-CoA. Reaction R04739. No gene is listed for this step.
Step 8: 3-Oxotetradecanoyl-CoA <=> Lauroyl-CoA + Acetyl-CoA. Lauroyl-CoA + Acetyl-CoA <=> CoA + 3-Oxotetradecanoyl-CoA (R03858, EC 2.3.1.16). Catalysed by acetyl-CoA acyltransferase 1: DICSQDRAFT_130920, DICSQDRAFT_87776, DICSQDRAFT_164728.
Step 9: Lauroyl-CoA => 2-trans-Dodecenoyl-CoA. Lauroyl-CoA + FAD <=> 2-trans-Dodecenoyl-CoA + FADH2 (R03857, EC 1.3.3.6, 1.3.8.7). Catalysed by acyl-CoA oxidase: DICSQDRAFT_180674, DICSQDRAFT_111302; acyl-CoA dehydrogenase: DICSQDRAFT_103313.
Step 10: 2-trans-Dodecenoyl-CoA <=> (S)-3-Hydroxydodecanoyl-CoA. (S)-3-Hydroxydodecanoyl-CoA <=> 2-trans-Dodecenoyl-CoA + H2O (R04170, EC 4.2.1.17). Catalysed by enoyl-CoA hydratase: DICSQDRAFT_108586.
Step 11: (S)-3-Hydroxydodecanoyl-CoA <=> 3-Oxododecanoyl-CoA. Reaction R04741. No gene is listed for this step.
Step 12: 3-Oxododecanoyl-CoA <=> Decanoyl-CoA + Acetyl-CoA. Decanoyl-CoA + Acetyl-CoA <=> CoA + 3-Oxododecanoyl-CoA (R04742, EC 2.3.1.16). Catalysed by acetyl-CoA acyltransferase 1: DICSQDRAFT_130920, DICSQDRAFT_87776, DICSQDRAFT_164728.
Step 13: Decanoyl-CoA => trans-Dec-2-enoyl-CoA. Decanoyl-CoA + FAD <=> trans-Dec-2-enoyl-CoA + FADH2 (R04754, EC 1.3.3.6, 1.3.8.7). Catalysed by acyl-CoA oxidase: DICSQDRAFT_180674, DICSQDRAFT_111302; acyl-CoA dehydrogenase: DICSQDRAFT_103313.
Step 14: trans-Dec-2-enoyl-CoA <=> (S)-Hydroxydecanoyl-CoA. (S)-Hydroxydecanoyl-CoA <=> trans-Dec-2-enoyl-CoA + H2O (R04744, EC 4.2.1.17). Catalysed by enoyl-CoA hydratase: DICSQDRAFT_108586.
Step 15: (S)-Hydroxydecanoyl-CoA <=> 3-Oxodecanoyl-CoA. Reaction R04743. No gene is listed for this step.
Step 16: 3-Oxodecanoyl-CoA <=> Octanoyl-CoA + Acetyl-CoA. Octanoyl-CoA + Acetyl-CoA <=> CoA + 3-Oxodecanoyl-CoA (R03778, EC 2.3.1.16). Catalysed by acetyl-CoA acyltransferase 1: DICSQDRAFT_130920, DICSQDRAFT_87776, DICSQDRAFT_164728.
Step 17: Octanoyl-CoA => trans-Oct-2-enoyl-CoA. Octanoyl-CoA + FAD <=> trans-Oct-2-enoyl-CoA + FADH2 (R03777, EC 1.3.3.6, 1.3.8.7). Catalysed by acyl-CoA oxidase: DICSQDRAFT_180674, DICSQDRAFT_111302; acyl-CoA dehydrogenase: DICSQDRAFT_103313.
Step 18: trans-Oct-2-enoyl-CoA <=> (S)-3-Hydroxyoctanoyl-CoA. (S)-3-Hydroxyoctanoyl-CoA <=> trans-Oct-2-enoyl-CoA + H2O (R04746, EC 4.2.1.17). Catalysed by enoyl-CoA hydratase: DICSQDRAFT_108586.
Step 19: (S)-3-Hydroxyoctanoyl-CoA <=> 3-Oxooctanoyl-CoA. Reaction R04745. No gene is listed for this step.
Step 20: 3-Oxooctanoyl-CoA <=> Hexanoyl-CoA + Acetyl-CoA. Hexanoyl-CoA + Acetyl-CoA <=> CoA + 3-Oxooctanoyl-CoA (R04747, EC 2.3.1.16). Catalysed by acetyl-CoA acyltransferase 1: DICSQDRAFT_130920, DICSQDRAFT_87776, DICSQDRAFT_164728.
Step 21: Hexanoyl-CoA => trans-Hex-2-enoyl-CoA. Hexanoyl-CoA + FAD <=> trans-Hex-2-enoyl-CoA + FADH2 (R04751, EC 1.3.3.6, 1.3.8.5, 1.3.8.7). Catalysed by acyl-CoA oxidase: DICSQDRAFT_180674, DICSQDRAFT_111302; acyl-CoA dehydrogenase: DICSQDRAFT_103313; short-chain 2-methylacyl-CoA dehydrogenase: DICSQDRAFT_135367.
Step 22: trans-Hex-2-enoyl-CoA <=> (S)-Hydroxyhexanoyl-CoA. (S)-Hydroxyhexanoyl-CoA <=> trans-Hex-2-enoyl-CoA + H2O (R04749, EC 4.2.1.17). Catalysed by enoyl-CoA hydratase: DICSQDRAFT_108586.
Step 23: (S)-Hydroxyhexanoyl-CoA <=> 3-Oxohexanoyl-CoA. Reaction R04748. No gene is listed for this step.
Step 24: 3-Oxohexanoyl-CoA <=> Butanoyl-CoA + Acetyl-CoA. Acetyl-CoA + Butanoyl-CoA <=> CoA + 3-Oxohexanoyl-CoA (R01177, EC 2.3.1.16, 2.3.1.9). Catalysed by acetyl-CoA C-acetyltransferase: DICSQDRAFT_145972; acetyl-CoA acyltransferase 1: DICSQDRAFT_130920, DICSQDRAFT_87776, DICSQDRAFT_164728.
Step 25: Butanoyl-CoA => Crotonoyl-CoA. Butanoyl-CoA + FAD <=> FADH2 + Crotonoyl-CoA (R01175, EC 1.3.3.6, 1.3.8.7). Catalysed by acyl-CoA oxidase: DICSQDRAFT_180674, DICSQDRAFT_111302; acyl-CoA dehydrogenase: DICSQDRAFT_103313; short-chain 2-methylacyl-CoA dehydrogenase: DICSQDRAFT_135367.
Step 26: Crotonoyl-CoA <=> (S)-3-Hydroxybutanoyl-CoA. (S)-3-Hydroxybutanoyl-CoA <=> Crotonoyl-CoA + H2O (R03026, EC 4.2.1.17). Catalysed by enoyl-CoA hydratase: DICSQDRAFT_108586.
Step 27: (S)-3-Hydroxybutanoyl-CoA <=> Acetoacetyl-CoA. Reaction R01975. No gene is listed for this step.
Step 28: Acetoacetyl-CoA <=> Acetyl-CoA. 2 Acetyl-CoA <=> CoA + Acetoacetyl-CoA (R00238, EC 2.3.1.16, 2.3.1.9). Catalysed by acetyl-CoA C-acetyltransferase: DICSQDRAFT_145972; acetyl-CoA acyltransferase 1: DICSQDRAFT_130920, DICSQDRAFT_87776, DICSQDRAFT_164728.

Further reactions:
- Hexadecanoic acid <=> Palmitoyl-CoA. ATP + Hexadecanoic acid + CoA <=> AMP + Palmitoyl-CoA + Diphosphate (R01280, EC 6.2.1.3). Catalysed by long-chain-fatty-acid---CoA ligase: DICSQDRAFT_170143, DICSQDRAFT_77392, DICSQDRAFT_50258, DICSQDRAFT_183395.
- Glutaryl-CoA => Crotonoyl-CoA. Glutaryl-CoA + FAD <=> FADH2 + Crotonoyl-CoA + CO2 (R02487, EC 1.3.8.6). Catalysed by glutaryl-CoA dehydrogenase: DICSQDRAFT_183958.
- cis,cis-3,6-Dodecadienoyl-CoA <=> trans,cis-Lauro-2,6-dienoyl-CoA (R04756, EC 5.3.3.8). Catalysed by Delta3-Delta2-enoyl-CoA isomerase: DICSQDRAFT_49546.
- Primary alcohol <=> Aldehyde. Primary alcohol + NAD+ <=> Aldehyde + NADH + H+ (R00623, EC 1.1.1.1). Catalysed by S-(hydroxymethyl)glutathione dehydrogenase / alcohol dehydrogenase: DICSQDRAFT_135122; alcohol dehydrogenase, propanol-preferring: DICSQDRAFT_129544, DICSQDRAFT_80058, DICSQDRAFT_159684.
- Aldehyde <=> Fatty acid. Aldehyde + NAD+ + H2O <=> Fatty acid + NADH + H+ (R00631, EC 1.2.1.3). Catalysed by aldehyde dehydrogenase (NAD+): DICSQDRAFT_103505, DICSQDRAFT_138758, DICSQDRAFT_158024; aldehyde dehydrogenase family 7 member A1: DICSQDRAFT_71439, DICSQDRAFT_71492.
- Fatty acid => alpha-Hydroxy fatty acid. [Reduced NADPH---hemoprotein reductase] + Fatty acid + Oxygen <=> alpha-Hydroxy fatty acid + [Oxidized NADPH---hemoprotein reductase] + H2O (R04121, EC 1.14.14.1). Catalysed by cytochrome P450 / NADPH-cytochrome P450 reductase: DICSQDRAFT_150770, DICSQDRAFT_72262.

Modules complete in this genome:
- beta-Oxidation, acyl-CoA synthesis (M00086)
